Type II secretion/Type IV pili in Yinghuangia ASG 101

Genome GCF_021165735.1 (Actinomycetota); 1 of 27 orthologous groups present.

- GspO, Type II secretion system/type IV prepilin peptidase GspO/PulO/PilD (COG1989): LO772_RS05525 (WP_269453159.1, 250 aa), LO772_RS08240 (WP_231777730.1, 201 aa)
Not found in this genome: EpsS (COG6003), FimT (COG4970), GspC (COG3031), GspD (COG1450), GspE (COG2804), GspF (COG1459), GspL (COG4972), GspM (COG3166), GspN (COG6001), GspO (COG2165), GspS (COG6002), ComE (COG4796), PulJ (COG4795), PilO (COG3167), FimV (COG3170), PilA (COG4969), PilE (COG4968), PilF (COG3063), PilJ (COG6004), PilT (COG2805), PilV (COG4967), PilW (COG4966), PilX (COG4726), PilY1 (COG3419), PilX2 (COG6006), PilY2 (COG6005)
